L-methionine biosynthesis via salvage pathway in Candidatus Sedimenticola endophacoides

Class: Amino-acid biosynthesis. Proteins placed by automatic annotation (unreviewed entries).

Sub-pathway: L-methionine from S-methyl-5-thio-alpha-D-ribose 1-phosphate
Step 1 of 6: S-methyl-5-thioribose-1-phosphate isomerase (EC 5.3.1.23). Genes: mtnA (B0D84_05040, A0A657PI98)
  5-(methylsulfanyl)-alpha-D-ribose 1-phosphate = 5-(methylsulfanyl)-D-ribulose 1-phosphate [RHEA:19989]
  5-deoxy-alpha-D-ribose 1-phosphate = 5-deoxy-D-ribulose 1-phosphate [RHEA:61296]
